Organism: Probosciger aterrimus. Proteins placed by automatic annotation (unreviewed entries).

Member: ribonucleoside-diphosphate reductase (EC 1.17.4.1). Genes: Rrm1_1 (PROATE_R14354, A0A7K5FYE9)
  a 2'-deoxyribonucleoside 5'-diphosphate + [thioredoxin]-disulfide + H2O = a ribonucleoside 5'-diphosphate + [thioredoxin]-dithiol [RHEA:23252]

Pathway: DNA replication (genetic information processing) in Probosciger aterrimus.
